Pathway: Oxidative phosphorylation - Microbacterium oleivorans
KEGG pathway moo00190
Organism: Microbacterium oleivorans (Prokaryotes > Bacteria > Actinomycetota > Microbacterium)
Genes are placed on KEGG's reference pathway by orthology. The organism may not use every step.
Class: Metabolism > Energy metabolism

[Reactions]
  Succinate + Quinone => Fumarate + Hydroquinone. Quinone + Succinate <=> Hydroquinone + Fumarate (R02164, EC 1.3.5.1). Catalysed by succinate dehydrogenase flavoprotein subunit: sdhA (BWL13_02244); succinate dehydrogenase iron-sulfur subunit: sdhB (BWL13_02245); succinate dehydrogenase cytochrome b subunit: sdhC (BWL13_02242); succinate dehydrogenase membrane anchor subunit: BWL13_02243.

[Other genes on the map]
  ndbB (BWL13_01780): Demethylphylloquinone reductase NdbB [K03885; EC 1.6.5.9]
  qcrA (BWL13_01073): Cytochrome bc1 complex Rieske iron-sulfur subunit [K03890; EC 7.1.1.8]
  qcrB (BWL13_01072): Cytochrome bc1 complex cytochrome b subunit [K03891; EC 7.1.1.8]
  qcrC (BWL13_01074): Cytochrome bc1 complex cytochrome c subunit [K03889; EC 7.1.1.8]
  ctaB (BWL13_01103): Protoheme IX farnesyltransferase [K02257; EC 2.5.1.141]
  ctaF (BWL13_01069): Cytochrome c oxidase polypeptide 4 [K27109; EC 7.1.1.9]
  ctaE (BWL13_01075): putative cytochrome c oxidase subunit 3 [K02276; EC 7.1.1.9]
  ctaD (BWL13_01068): putative cytochrome c oxidase subunit 1 [K02274; EC 7.1.1.9]
  ctaC (BWL13_01067): Cytochrome c oxidase subunit 2 [K02275; EC 7.1.1.9]
  ctaA (BWL13_01105): Heme A synthase [K02259; EC 1.17.99.9]
  cydA (BWL13_00723): Cytochrome bd-I ubiquinol oxidase subunit 1 [K00425; EC 7.1.1.7]
  cydB (BWL13_00722): Cytochrome bd-I ubiquinol oxidase subunit 2 [K00426; EC 7.1.1.7]
  atpA (BWL13_02085): ATP synthase subunit alpha [K02111; EC 7.1.2.2, 7.2.2.1]
  atpD (BWL13_02083): ATP synthase subunit beta [K02112; EC 7.1.2.2, 7.2.2.1]
  atpG (BWL13_02084): ATP synthase gamma chain [K02115]
  atpH (BWL13_02086): ATP synthase subunit delta [K02113]
  atpC (BWL13_02082): ATP synthase epsilon chain [K02114]
  atpB (BWL13_02089): ATP synthase subunit a [K02108]
  atpF (BWL13_02087): ATP synthase subunit b [K02109]
  atpE (BWL13_02088): ATP synthase subunit c [K02110]
  ppa (BWL13_00247): Inorganic pyrophosphatase [K01507; EC 3.6.1.1]
  ppk (BWL13_00860): Polyphosphate kinase [K00937; EC 2.7.4.1]

[Modules complete in this genome]
  Succinate dehydrogenase, prokaryotes (M00149)
  Cytochrome bc1 complex respiratory unit (M00151)
  Cytochrome c oxidase, prokaryotes (M00155)
  F-type ATPase, prokaryotes and chloroplasts (M00157)
